# Protein export - Thiomonas intermedia
KEGG pathway tin03060
Organism: Thiomonas intermedia (Prokaryotes > Bacteria > Betaproteobacteria > Thiomonas)
Projected from a reference pathway through KEGG orthologs, so not all of it need apply to this organism.
Class: Genetic Information Processing > Folding, sorting and degradation

The protein export is the active transport of proteins from the cytoplasm to the exterior of the cell, or to the periplasmic compartment in Gram-negative bacteria. The sec dependent pathway is the general protein export system that transports newly synthesized proteins into or across the cell membrane. The translocation channel is formed from a conserved trimeric membrane protein complex, called the Sec61/SecY complex. The twin-arginine translocation (Tat) pathway is another protein transport system that transports folded proteins in bacteria, archaea, and chloroplasts. Many Tat systems comprise three functionally different membrane proteins, TatA, TatB, and TatC, but TatA and TatE seem to have overlapping functions, with TatA having by far the more important role.

Genes
- Tint_2616: preprotein translocase, SecY subunit [K03076]
- Tint_3112: preprotein translocase, SecE subunit [K03073]
- Tint_2269: preprotein translocase, SecG subunit [K03075]
- Tint_0082: protein-export membrane protein SecD [K03072]
- Tint_0083: protein-export membrane protein SecF [K03074]
- Tint_0081: preprotein translocase, YajC subunit [K03210]
- Tint_3195: membrane protein insertase, YidC/Oxa1 family domain containing protein [K03217]
- Tint_0373: preprotein translocase, SecA subunit [K03070; EC 7.4.2.8]
- Tint_0739: protein-export protein SecB [K03071]
- Tint_0519: signal recognition particle protein [K03106; EC 3.6.5.4]
- ffs (Tint_R0025): SRP RNA; RNA component of signal recognition particle [K01983]
- Tint_0746: signal recognition particle-docking protein FtsY [K03110]
- Tint_0564: twin-arginine translocation protein, TatA/E family subunit [K03116]
- Tint_0870: twin-arginine translocation protein, TatA/E family subunit [K03116]
- Tint_0871: twin-arginine translocation protein, TatB subunit [K03117]
- Tint_0872: Sec-independent protein translocase, TatC subunit [K03118]
- Tint_2381: signal peptidase I [K03100; EC 3.4.21.89]
- Tint_1327: lipoprotein signal peptidase [K03101; EC 3.4.23.36]
- Tint_3214: lipoprotein signal peptidase [K03101; EC 3.4.23.36]
